RNA biosynthesis > transcriptional regulation > B3  transcription factor superfamily > transcription factor (LAV-ABI3)
Phyllostachys edulis, MapMan bin assignment (PLAZA 5.0)

Identifier: 15.5.5.5
Parent bin: RNA biosynthesis > transcriptional regulation > B3  transcription factor superfamily

Genes assigned to this bin (5):
PH02Gene00316, PH02Gene09414, PH02Gene13577, PH02Gene38299, PH02Gene44702
